Hydrogen sulfide biosynthesis in Neisseria animaloris

Class: Sulfur metabolism. Proteins placed by automatic annotation (unreviewed entries).

Sub-pathway: hydrogen sulfide from sulfite (NADPH route)
Step 1 of 1: assimilatory sulfite reductase (NADPH) (EC 1.8.1.2). Genes: cysJ (NCTC12227_00752, A0A3S4XSL4), cysI (NCTC12227_01235, A0A3S4Y8C2)
  hydrogen sulfide + 3 NADP(+) + 3 H2O = sulfite + 3 NADPH + 4 H(+) [RHEA:13801]
